Lateral root development

Organism: Marchantia polymorpha
Source: Plant Reactome R-MPO-9030693; GO: lateral root development (GO:0048527)

Inferred computationally, by protein orthology, from the curated rice pathway; names of forms and residue numbers follow that pathway's proteins.

Part of: Root structure development
Child pathways:
- Lateral root initiation

Participating genes (sub-pathways included) (1): Mp6g02750